Organism: Methylophilus rhizosphaerae. Proteins placed by automatic annotation (unreviewed entries).

Member: pyrroloquinoline-quinone synthase (EC 1.3.3.11). Genes: pqqC (SAMN05192566_0051, A0A1G8Z2H0)
  6-(2-amino-2-carboxyethyl)-7,8-dioxo-1,2,3,4,7,8-hexahydroquinoline-2,4-dicarboxylate + 3 O2 = pyrroloquinoline quinone + 2 H2O2 + 2 H2O + H(+) [RHEA:10692]
Member: PqqA peptide cyclase (EC 1.21.98.4). Genes: pqqE (SAMN05192566_0049, A0A1G8Z256)
  [PQQ precursor protein] + S-adenosyl-L-methionine = E-Y cross-linked-[PQQ precursor protein] + 5'-deoxyadenosine + L-methionine + H(+) [RHEA:56836]
Other members. Genes: pqqB (SAMN05192566_0052, A0A1G8Z2I8), SAMN05192566_0050 (A0A1G8Z2P1)

Pathway: pyrroloquinoline quinone biosynthesis (cofactor biosynthesis) in Methylophilus rhizosphaerae.
